Pathway: Phosphotransferase system (PTS) - Methylotenera versatilis
KEGG pathway meh02060
Organism: Methylotenera versatilis (Prokaryotes > Bacteria > Betaproteobacteria > Methylotenera)
Projected from a reference pathway through KEGG orthologs, so not all of it need apply to this organism.
Class: Environmental Information Processing > Membrane transport

The phosphoenolpyruvate (PEP)-dependent phosphotransferase system (PTS) is a major mechanism used by bacteria for uptake of carbohydrates, particularly hexoses, hexitols, and disaccharides, where the source of energy is from PEP. The PTS consists of two general components, enzyme I (EI) and histidine phosphocarrier protein (HPr), and of membrane-bound sugar specific permeases (enzymes II). Each enzyme II (EII) complex consists of one or two hydrophobic integral membrane domains (domains C and D) and two hydrophilic domains (domains A and B). EII complexes may exist as distinct proteins or as a single multidomain protein. The PTS catalyzes the uptake of carbohydrates and their conversion into their respective phosphoesters during transport. There are four successive phosphoryl transfers in the PTS. Initial autophosphorylation of EI, using PEP as a substrate, is followed by transfer of the phosphoryl group from EI to HPr. EIIA catalyzes the self-phosphoryl transfer from HPr after which the phosphoryl group is transferred to histidine or cysteine residues of EIIB. The sugar is transported through the membrane-bound EIIC and is phosphorylated by the appropriate sugar-specific EIIB.

Interactions and regulation (reference wiring, genes placed by orthology)
* Key: -> activation, -| inhibition, => induced expression, =| repressed expression, --- binding, -+- dissociation, ..> indirect effect, -/- lost interaction, ... state change.
* M301_0224 [ptsI] -> M301_0225 [ptsH] (phosphorylation)
* M301_0225 [ptsH] -> M301_0226 [manXa] (phosphorylation)
* M301_0226 [manXa] is linked to D-Mannose 6-phosphate (relation type not given)
* M301_0224 [ptsI] -> M301_1127 [fruB]/M301_0225 [ptsH] (phosphorylation)
* M301_1127 [fruB]/M301_0225 [ptsH] -> M301_1125 [fruA] (phosphorylation)
* D-Mannose is linked to M301_0226 [manXa] (relation type not given)
* M301_1126 [fruK] is linked to beta-D-Fructose 1,6-bisphosphate (relation type not given)

Genes
* M301_0224: phosphoenolpyruvate-protein phosphotransferase [K08483; EC 2.7.3.9]
* M301_0225: Phosphotransferase system, phosphocarrier protein HPr [K02784]
* M301_0226: PTS system fructose subfamily IIA component [K02793; EC 2.7.1.191]
* M301_1127: phosphoenolpyruvate-protein phosphotransferase [K23993; EC 2.7.3.9, 2.7.1.202]
* M301_1125: PTS system, fructose subfamily, IIC subunit [K02770; EC 2.7.1.202]
* M301_1126: 1-phosphofructokinase [K00882; EC 2.7.1.56]
